Type III secretion system in Opitutus terrae PB90-1

Genome GCF_000019965.1 (Verrucomicrobiota); 5 of 37 orthologous groups present.

- MltE, Lytic murein transglycosylase or regulatory protein (may contain LysM/invasin domain), includes type III secretion system proteins IagB/IpgF/YsaH (COG0741): OTER_RS04030 (WP_012373624.1, 351 aa)
- SctG, Type III secretion system pilotin YscW/InvH/MxiM, SctG/YbaY family (COG3126): OTER_RS03730 (WP_012373565.1, 141 aa)
- SctL, Flagellar biosynthesis/Type III secretion system stator protein FliH/YscL/OrgB/HrpE, SctL family (COG1317): OTER_RS02125 (WP_012373249.1, 193 aa)
- SctN, Flagellar biosynthesis/Type III secretion system ATPase FliI/YscN/InvC/EscN, SctN family (COG1157): OTER_RS02115 (WP_012373247.1, 441 aa)
- SctQ, Flagellar biosynthesis/Type III secretion system protein FliN/YscQ/SpaO/HrcQ, SctQ family (COG1886): OTER_RS02070 (WP_012373239.1, 84 aa)
Not found in this genome: FlgN (COG3418), LcrH (COG6021), LcrQ (COG6030), SctA (COG6009), SctB (COG6010), SctD (COG6011), SctE (COG5613), SctF (COG6012), SctI (COG6013), SctJ (COG4669), SctK (COG6014), SctO (COG6015), SctP (COG6016), SctR (COG4790), SctS (COG4794), SctT (COG4791), SctU (COG4792), SctV (COG4789), SctW (COG6017), SycN (COG6023), TyeA (COG6024), YlqH (COG2257), YopE (COG6025), YopH (COG5599), YopM (COG4886), YopP (COG6026), YopR (COG6028), YopT (COG6029), YscB (COG6020), YscE (COG6019), YscG (COG6018), YscX (COG6022)
